Alanine, aspartate and glutamate metabolism - Xenopus tropicalis (tropical clawed frog)
KEGG pathway xtr00250
Organism: Xenopus tropicalis (tropical clawed frog) (Eukaryotes > Animals > Amphibians > Anura)
Derived from the reference map by orthology, which does not show that the pathway is active here.
Class: Metabolism > Amino acid metabolism

## GABA (gamma-Aminobutyrate) shunt (module M00027, complete in this genome)
1. L-Glutamate => 4-Aminobutanoate. L-Glutamate <=> 4-Aminobutanoate + CO2 (R00261, EC 4.1.1.15). Catalysed by glutamate decarboxylase: gad1.2 (100145511), gad2 (100493806), gad1 (100496528).
2. 4-Aminobutanoate <=> Succinate semialdehyde. 4-Aminobutanoate + 2-Oxoglutarate <=> Succinate semialdehyde + L-Glutamate (R01648, EC 2.6.1.19). Catalysed by 4-aminobutyrate aminotransferase / (S)-3-amino-2-methylpropionate transaminase: abat (100158654).
3. Succinate semialdehyde => Succinate. Succinate semialdehyde + NAD+ + H2O <=> Succinate + NADH + H+ (R00713, EC 1.2.1.24). Catalysed by succinate-semialdehyde dehydrogenase: aldh5a1 (100216127).

## Further reactions
- L-Glutamate <=> Ammonia + 2-Oxoglutarate. L-Glutamate + NAD+ + H2O <=> 2-Oxoglutarate + Ammonia + NADH + H+ (R00243, EC 1.4.1.3). Catalysed by glutamate dehydrogenase (NAD(P)+): glud1 (496554).
- L-Glutamate <=> Ammonia + 2-Oxoglutarate. L-Glutamate + NADP+ + H2O <=> 2-Oxoglutarate + Ammonia + NADPH + H+ (R00248, EC 1.4.1.3). Catalysed by glutamate dehydrogenase (NAD(P)+): glud1.
- L-Glutamate => L-Glutamine. ATP + L-Glutamate + Ammonia <=> ADP + Orthophosphate + L-Glutamine (R00253, EC 6.3.1.2). Catalysed by glutamine synthetase: 100498257, glull (394904), glull.1 (394915).
- L-Glutamine => Ammonia + L-Glutamate. L-Glutamine + H2O <=> L-Glutamate + Ammonia (R00256, EC 3.5.1.2, 6.3.5.5). Catalysed by glutaminase: gls (100379734), gls2 (100492220); carbamoyl-phosphate synthase / aspartate carbamoyltransferase / dihydroorotase: cad (100125119).
- Ammonia => Carbamoyl phosphate. 2 ATP + Ammonia + CO2 + H2O <=> 2 ADP + Orthophosphate + Carbamoyl phosphate (R00149, EC 6.3.4.16). Catalysed by carbamoyl-phosphate synthase (ammonia): cps1 (100158506).
- L-Glutamine => Carbamoyl phosphate. 2 ATP + L-Glutamine + HCO3- + H2O <=> 2 ADP + Orthophosphate + L-Glutamate + Carbamoyl phosphate (R00575, EC 6.3.5.5). Catalysed by carbamoyl-phosphate synthase / aspartate carbamoyltransferase / dihydroorotase: cad.
- 2-Oxoglutaramate => 2-Oxoglutarate. 2-Oxoglutaramate + H2O <=> 2-Oxoglutarate + Ammonia (R00269, EC 3.5.1.3). Catalysed by omega-amidase: nit2 (549387).
- L-Glutamine => D-Glucosamine 6-phosphate. L-Glutamine + D-Fructose 6-phosphate <=> L-Glutamate + D-Glucosamine 6-phosphate (R00768, EC 2.6.1.16). Catalysed by glutamine---fructose-6-phosphate transaminase (isomerizing): gfpt1 (100485575), gfpt2 (550089).
- L-Glutamine => 5-Phosphoribosylamine. 5-Phosphoribosylamine + Diphosphate + L-Glutamate <=> L-Glutamine + 5-Phospho-alpha-D-ribose 1-diphosphate + H2O (R01072, EC 2.4.2.14). Catalysed by amidophosphoribosyltransferase: ppat (394937).
- (S)-1-Pyrroline-5-carboxylate <=> L-Glutamate. (S)-1-Pyrroline-5-carboxylate + NAD+ + 2 H2O <=> L-Glutamate + NADH + H+ (R00707, EC 1.2.1.88). Catalysed by 1-pyrroline-5-carboxylate dehydrogenase: aldh4a1 (100124732).
- (S)-1-Pyrroline-5-carboxylate <=> L-Glutamate. (S)-1-Pyrroline-5-carboxylate + NADP+ + 2 H2O <=> L-Glutamate + NADPH + H+ (R00708, EC 1.2.1.88). Catalysed by 1-pyrroline-5-carboxylate dehydrogenase: aldh4a1.
- Citrate => beta-Citryl-L-glutamate. ATP + Citrate + L-Glutamate <=> ADP + Orthophosphate + beta-Citryl-L-glutamate (R10677, EC 6.3.1.17). Catalysed by beta-citrylglutamate/N-acetylaspartylglutamate synthase: rimklb (100486701).
- L-Alanine <=> Pyruvate. L-Alanine + 2-Oxoglutarate <=> Pyruvate + L-Glutamate (R00258, EC 2.6.1.2). Catalysed by alanine transaminase: gpt2 (100494152), gpt (549559).
- L-Alanine => Pyruvate. L-Alanine + Glyoxylate <=> Pyruvate + Glycine (R00369, EC 2.6.1.44). Catalysed by alanine-glyoxylate transaminase / (R)-3-amino-2-methylpropionate-pyruvate transaminase: agxt2 (100491739); alanine-glyoxylate transaminase / serine-glyoxylate transaminase / serine-pyruvate transaminase: agxt (448338).
- 2-Oxosuccinamate => Oxaloacetate. 2-Oxosuccinamate + H2O <=> Oxaloacetate + Ammonia (R00348, EC 3.5.1.3). Catalysed by omega-amidase: nit2.
- L-Aspartate <=> Oxaloacetate. L-Aspartate + 2-Oxoglutarate <=> Oxaloacetate + L-Glutamate (R00355, EC 2.6.1.1). Catalysed by aspartate aminotransferase, cytoplasmic: got1 (407943); aspartate aminotransferase, mitochondrial: got2 (549687).
- L-Aspartate => Oxaloacetate. L-Aspartate + H2O + Oxygen <=> Oxaloacetate + Ammonia + Hydrogen peroxide (R00357, EC 1.4.3.2). Catalysed by L-amino-acid oxidase: il4i1 (100493881), 100496394.
- D-Aspartate => Oxaloacetate. D-Aspartate + H2O + Oxygen <=> Oxaloacetate + Ammonia + Hydrogen peroxide (R00359, EC 1.4.3.1). Catalysed by D-aspartate oxidase: ddo (100488513).
- L-Asparagine => L-Aspartate. L-Asparagine + H2O <=> L-Aspartate + Ammonia (R00485, EC 3.5.1.1). Catalysed by L-asparaginase / beta-aspartyl-peptidase: asrgl1 (100145284), 100486129.
- L-Aspartate => N-Acetyl-L-aspartate. Acetyl-CoA + L-Aspartate <=> CoA + N-Acetyl-L-aspartate (R00487, EC 2.3.1.17). Catalysed by aspartate N-acetyltransferase: nat8l (100124940).
- N-Acetyl-L-aspartate => L-Aspartate. N-Acetyl-L-aspartate + H2O <=> Acetate + L-Aspartate (R00488, EC 3.5.1.15). Catalysed by aspartoacylase: aspa (733935).
- L-Aspartate <=> L-Asparagine. ATP + L-Aspartate + L-Glutamine + H2O <=> AMP + Diphosphate + L-Asparagine + L-Glutamate (R00578, EC 6.3.5.4). Catalysed by asparagine synthase (glutamine-hydrolysing): asns (448254).
- L-Aspartate => N6-(1,2-Dicarboxyethyl)-AMP. GTP + IMP + L-Aspartate <=> GDP + Orthophosphate + N6-(1,2-Dicarboxyethyl)-AMP (R01135, EC 6.3.4.4). Catalysed by adenylosuccinate synthase: adss2 (394644), adss1 (448339).
- N6-(1,2-Dicarboxyethyl)-AMP => Fumarate. N6-(1,2-Dicarboxyethyl)-AMP <=> Fumarate + AMP (R01083, EC 4.3.2.2). Catalysed by adenylosuccinate lyase: adsl (448055).
- L-Aspartate => N-Carbamoyl-L-aspartate. Carbamoyl phosphate + L-Aspartate <=> Orthophosphate + N-Carbamoyl-L-aspartate (R01397, EC 2.1.3.2). Catalysed by carbamoyl-phosphate synthase / aspartate carbamoyltransferase / dihydroorotase: cad.
- L-Aspartate => N-(L-Arginino)succinate. ATP + L-Citrulline + L-Aspartate <=> AMP + Diphosphate + N-(L-Arginino)succinate (R01954, EC 6.3.4.5). Catalysed by argininosuccinate synthase: ass1 (496645).
- N-(L-Arginino)succinate => Fumarate. N-(L-Arginino)succinate <=> Fumarate + L-Arginine (R01086, EC 4.3.2.1). Catalysed by argininosuccinate lyase: asl (100127798).
- N-Acetyl-L-aspartate => N-Acetylaspartylglutamate. ATP + N-Acetyl-L-aspartate + L-Glutamate <=> ADP + Orthophosphate + N-Acetylaspartylglutamate (R10678, EC 6.3.2.41, 6.3.2.42). Catalysed by beta-citrylglutamate/N-acetylaspartylglutamate synthase: rimklb; N-acetylaspartylglutamate/N-acetylaspartylglutamylglutamate synthase: rimkla (100145548).
- N-Acetylaspartylglutamate => N-Acetyl-L-aspartate. N-Acetylaspartylglutamate + H2O <=> N-Acetyl-L-aspartate + L-Glutamate (R10687, EC 3.4.17.21). Catalysed by glutamate carboxypeptidase II (folate hydrolase 1): folh1 (100485577).
- N-Acetylaspartylglutamate => N-Acetylaspartylglutamylglutamate. ATP + N-Acetylaspartylglutamate + L-Glutamate <=> ADP + Orthophosphate + N-Acetylaspartylglutamylglutamate (R10693, EC 6.3.2.42). Catalysed by N-acetylaspartylglutamate/N-acetylaspartylglutamylglutamate synthase: rimkla.
- N-Acetylaspartylglutamylglutamate => N-Acetylaspartylglutamate. N-Acetylaspartylglutamylglutamate + H2O <=> N-Acetylaspartylglutamate + L-Glutamate (R10688, EC 3.4.17.21). Catalysed by glutamate carboxypeptidase II (folate hydrolase 1): folh1.

## Modules complete in this genome
- GABA (gamma-Aminobutyrate) shunt (M00027)
